# Solute transport > carrier-mediated transport > CDF superfamily > CaCA family > cation exchanger (NCL/EF-CAX)

Organism: Hordeum vulgare
Source: MapMan bin assignment (PLAZA 5.0)

Genes assigned to this bin (2):
- Horvu_MOREX_3H01G183500
- Horvu_MOREX_7H01G210000

Identifier: 24.2.9.1.4
Parent bin: Solute transport > carrier-mediated transport > CDF superfamily > CaCA family
